Sterol Biosynthesis in Flavobacterium fontis DSM 25660
Subsystem of EMBL GEMs Flavobacterium fontis DSM 25660, a genome-scale metabolic model of Flavobacterium fontis DSM 25660. It holds 3 reactions and 1 gene.
The model file names no subsystems; reactions are grouped by the subsystem or pathway that their identifiers have in BiGG, VMH, KEGG or MetaCyc, so a group may be only a fragment of its pathway.

1. Mevalonate kinase  atp (MEVK1), EC 2.7.1.36
   ATP + R Mevalonate → ADP + H+ + R 5 Phosphomevalonate  (cytosol)

2. Phosphomevalonate kinase (PMEVK), EC 2.7.4.2
   ATP + R 5 Phosphomevalonate → ADP + R 5 Diphosphomevalonate  (cytosol)

3. Diphosphomevalonate decarboxylase (DPMVD), EC 4.1.1.33
   ATP + R 5 Diphosphomevalonate → ADP + CO2 + Isopentenyl diphosphate + Phosphate  (cytosol)
   Genes: WP_073361639.1